Isopentenyl diphosphate biosynthesis via DXP pathway in Streptomyces piniterrae

Class: Isoprenoid biosynthesis. Proteins placed by automatic annotation (unreviewed entries).

Sub-pathway: isopentenyl diphosphate from 1-deoxy-D-xylulose 5-phosphate
Step 1 of 6: 1-deoxy-D-xylulose-5-phosphate reductoisomerase (EC 1.1.1.267). Genes: dxr (FCH28_37260, A0A4V5MHF8)
  2-C-methyl-D-erythritol 4-phosphate + NADP(+) = 1-deoxy-D-xylulose 5-phosphate + NADPH + H(+) [RHEA:13717]
Step 2 of 6: 2-C-methyl-D-erythritol 4-phosphate cytidylyltransferase (EC 2.7.7.60). Genes: ispD (FCH28_16745, A0A4U0NRN4)
  2-C-methyl-D-erythritol 4-phosphate + CTP + H(+) = 4-CDP-2-C-methyl-D-erythritol + diphosphate [RHEA:13429]
Step 3 of 6: 4-(cytidine 5'-diphospho)-2-C-methyl-D-erythritol kinase (EC 2.7.1.148). Genes: ispE (FCH28_34765, A0A4U0MP28)
  4-CDP-2-C-methyl-D-erythritol + ATP = 4-CDP-2-C-methyl-D-erythritol 2-phosphate + ADP + H(+) [RHEA:18437]
Step 4 of 6: 2-C-methyl-D-erythritol 2,4-cyclodiphosphate synthase (EC 4.6.1.12). Genes: ispF (FCH28_16750, A0A4U0NG35)
  4-CDP-2-C-methyl-D-erythritol 2-phosphate = 2-C-methyl-D-erythritol 2,4-cyclic diphosphate + CMP [RHEA:23864]
Step 5 of 6: (E)-4-hydroxy-3-methylbut-2-enyl-diphosphate synthase (flavodoxin) (EC 1.17.7.3). Genes: ispG (FCH28_37270, A0A4U0MKV0)
  (2E)-4-hydroxy-3-methylbut-2-enyl diphosphate + oxidized [flavodoxin] + H2O + 2 H(+) = 2-C-methyl-D-erythritol 2,4-cyclic diphosphate + reduced [flavodoxin] [RHEA:43604]
Step 6 of 6: 4-hydroxy-3-methylbut-2-enyl diphosphate reductase (EC 1.17.7.4). Genes: ispH (FCH28_28640, A0A4U0N6K3)
  isopentenyl diphosphate + 2 oxidized [2Fe-2S]-[ferredoxin] + H2O = (2E)-4-hydroxy-3-methylbut-2-enyl diphosphate + 2 reduced [2Fe-2S]-[ferredoxin] + 2 H(+) [RHEA:24488]
  dimethylallyl diphosphate + 2 oxidized [2Fe-2S]-[ferredoxin] + H2O = (2E)-4-hydroxy-3-methylbut-2-enyl diphosphate + 2 reduced [2Fe-2S]-[ferredoxin] + 2 H(+) [RHEA:24825]
